Clusters of the STRING functional association network
Organism: Zea mays
Each line gives the genes, then the name.

A0A1D6DVE4, A0A1D6J5G4, LOC103653365, A0A1D6QBN7, C4J970_MAIZE, K7VG00_MAIZE -> Adenosine deaminase/editase, and U1-like zinc finger
LOC100382535, A0A1D6FBT4, LOC103626987, A0A1D6J754, Uaz7c01h10, B4FYX0_MAIZE -> Purine-rich element binding protein family, and Regulation of alternative mRNA splicing, via spliceosome
A0A1D6EPV1, LOC103647548, LOC103635747, A0A1D6FZN3, A0A1D6G584, A0A1D6G9Y3, A0A1D6GI41, A0A1D6GNH1, A0A1D6GT30, LOC100273545, A0A1D6HCC1, LOC100278838, LOC103631995, A0A1D6IMF4, LOC100384354, A0A1D6K525, Cl7929_1, A0A1D6KFQ1, LOC100383206, A0A1D6KR95, A0A1D6KSV2, A0A1D6KTL1, LOC103643709, A0A1D6L888, A0A1D6MB89, A0A1D6MHI8, Si606073e06, A0A1D6MY80, LOC103650707, LOC103652451, A0A1D6NAK8, A0A1D6NTI5, A0A1D6NVC2, A0A1D6PUD8, A0A1D6Q540, A0A1D6Q894, A0A1D6QDT4, BHLH88, MBD117, B4F9M6_MAIZE, B4FPA3_MAIZE, C0PDI3_MAIZE, C4J5G0_MAIZE, K7TXX3_MAIZE, K7V9W1_MAIZE, K7VFM5_MAIZE, K7W1W7_MAIZE -> Mostly uncharacterized, incl. N-terminal C2 in EEIG1 and EHBP1 proteins, and KIP1-like protein
A0A1D6EPV1, LOC103647548, LOC103635747, A0A1D6FZN3, A0A1D6G584, A0A1D6G9Y3, A0A1D6GI41, A0A1D6GNH1, A0A1D6GT30, LOC100273545, A0A1D6HCC1, LOC103631995, A0A1D6IMF4, LOC100384354, A0A1D6K525, Cl7929_1, A0A1D6KFQ1, LOC100383206, A0A1D6KSV2, A0A1D6KTL1, LOC103643709, A0A1D6L888, A0A1D6MB89, A0A1D6MHI8, Si606073e06, LOC103650707, LOC103652451, A0A1D6NAK8, A0A1D6NTI5, A0A1D6NVC2, A0A1D6PUD8, A0A1D6Q894, A0A1D6QDT4, BHLH88, MBD117, B4F9M6_MAIZE, B4FPA3_MAIZE, C0PDI3_MAIZE, C4J5G0_MAIZE, K7TXX3_MAIZE, K7V9W1_MAIZE, K7VFM5_MAIZE -> Mostly uncharacterized, incl. KIP1-like protein, and Tify domain binding domain
LOC103647548, LOC103635747, A0A1D6G584, A0A1D6GI41, A0A1D6GNH1, A0A1D6GT30, A0A1D6HCC1, LOC103631995, A0A1D6IMF4, LOC100384354, Cl7929_1, A0A1D6KFQ1, LOC100383206, A0A1D6KTL1, LOC103643709, A0A1D6MB89, A0A1D6MHI8, Si606073e06, LOC103650707, A0A1D6NAK8, A0A1D6NTI5, A0A1D6NVC2, A0A1D6Q894, A0A1D6QDT4, BHLH88, MBD117, B4FPA3_MAIZE, C0PDI3_MAIZE, K7TXX3_MAIZE, K7V9W1_MAIZE, K7VFM5_MAIZE -> Mostly uncharacterized, incl. KIP1-like protein, and Tify domain binding domain
LOC103647548, LOC103635747, A0A1D6G584, A0A1D6GI41, A0A1D6GNH1, A0A1D6GT30, A0A1D6HCC1, LOC103631995, A0A1D6IMF4, LOC100384354, Cl7929_1, A0A1D6KFQ1, LOC100383206, A0A1D6KTL1, LOC103643709, A0A1D6MB89, Si606073e06, LOC103650707, A0A1D6NAK8, A0A1D6NVC2, A0A1D6Q894, MBD117, B4FPA3_MAIZE, C0PDI3_MAIZE, K7V9W1_MAIZE, K7VFM5_MAIZE -> Mostly uncharacterized, incl. KIP1-like protein, and UVR domain
LOC103635747, A0A1D6G584, A0A1D6GNH1, A0A1D6GT30, A0A1D6HCC1, LOC103631995, A0A1D6IMF4, Cl7929_1, A0A1D6KFQ1, LOC100383206, LOC103643709, A0A1D6MB89, Si606073e06, LOC103650707, A0A1D6NAK8, A0A1D6NVC2, A0A1D6Q894, MBD117, B4FPA3_MAIZE, C0PDI3_MAIZE, K7V9W1_MAIZE -> Mixed, incl. KIP1-like protein, and UVR domain
A0A1D6G584, A0A1D6GNH1, A0A1D6HCC1, A0A1D6IMF4, Cl7929_1, Si606073e06, LOC103650707, A0A1D6Q894, B4FPA3_MAIZE, C0PDI3_MAIZE -> Mixed, incl. N-terminal C2 in EEIG1 and EHBP1 proteins, and Protein crowded nuclei
A0A1D6GNH1, Cl7929_1, Si606073e06, A0A1D6Q894, C0PDI3_MAIZE -> Mixed, incl. Protein crowded nuclei, and UVR domain
A0A1D6G584, A0A1D6HCC1, A0A1D6IMF4, LOC103650707, B4FPA3_MAIZE -> Mixed, incl. PTM/DIR17-like, Tudor domain, and N-terminal C2 in EEIG1 and EHBP1 proteins
LOC103635747, LOC103631995, A0A1D6KFQ1, A0A1D6MB89, A0A1D6NAK8 -> Mixed, incl. Myosin head (motor domain), and Negative regulation of DNA endoreduplication
A0A1D6FZN3, LOC100273545, A0A1D6L888, LOC103652451, A0A1D6PUD8 -> Mixed, incl. Homeobox-DDT domain protein RLT1/2, and Protein BRANCHLESS TRICHOME-like
A0A1D6EKH0, A0A1D6F313, LOC103634880, A0A1D6G154, A0A1D6GHI6, A0A1D6GVY0, A0A1D6HLC9, A0A1D6HUY2, LOC103632633, LOC103633544, A0A1D6J468, A0A1D6JV89, A0A1D6JYQ7, IDP1653, A0A1D6KYJ2, A0A1D6L433, A0A1D6LV13, LOC100383188, A0A1D6N5F0, A0A1D6NG81, A0A1D6NG83, A0A1D6PBC1, A0A1D6PD91, LOC103639389, A0A1D6QRM7, A0A1X7YE67 -> Mostly uncharacterized, incl. Homeobox-DDT domain protein RLT1/2, and DOCKER domain
A0A1D6EKH0, A0A1D6F313, A0A1D6GVY0, A0A1D6HUY2, LOC103632633, A0A1D6J468, A0A1D6JV89, A0A1D6JYQ7, IDP1653, A0A1D6KYJ2, A0A1D6LV13, A0A1D6N5F0, A0A1D6PBC1, A0A1D6PD91, LOC103639389, A0A1X7YE67 -> Mostly uncharacterized, incl. DOCKER domain, and rDNA protrusion
A0A1D6F313, A0A1D6J468, A0A1D6JV89, A0A1D6JYQ7, IDP1653, A0A1D6PD91, LOC103639389, A0A1X7YE67 -> Mixed, incl. DOCKER domain, and Rab-GAP-TBC domain
LOC100193061, A0A1D6H2U1, A0A1D6HAW8, A0A1D6HQH2, A0A1D6HVG2, A0A1D6HZD9, A0A1D6I8W8, A0A1D6IXQ7, LOC103634688, A0A1D6LF29, A0A1D6LIU5, A0A1D6MPS7, A0A1D6P0S0, A0A1D6P7A8, A0A1D6PTJ4, A0A1D6Q1N8, B4FP91_MAIZE, B4FVQ7_MAIZE, Pco066796, B6U9W9_MAIZE, K7U2U4_MAIZE, K7UHQ6_MAIZE -> Mixed, incl. Biosynthesis of maresins, and GUCT (NUC152) domain
A0A1D6EKH0, A0A1D6GVY0, LOC103632633, A0A1D6KYJ2, A0A1D6PBC1 -> Mixed, incl. DOCKER domain, and Hobbit
LOC100193061, A0A1D6H2U1, A0A1D6HAW8, A0A1D6I8W8, A0A1D6IXQ7, A0A1D6LIU5, A0A1D6MPS7, A0A1D6P7A8, B4FP91_MAIZE, B4FVQ7_MAIZE, Pco066796, B6U9W9_MAIZE, K7UHQ6_MAIZE -> Mixed, incl. GUCT (NUC152) domain, and Biosynthesis of maresins
LOC103634880, A0A1D6G154, LOC103633544, LOC100383188, A0A1D6QRM7 -> Tudor domain, and WHIM1 domain
LOC103646065, Pco114292, A0A1D6I7B1, A0A1D6K627, A0A1D6KF18, LOC113839499, A0A1D6MVT3, A0A1D6N010, LOC103651171, A0A1D6PRB6, A0A1D6PWI7 -> Mostly uncharacterized, incl. SPOC-like, C-terminal domain superfamily, and Glycerophosphodiester phosphodiesterase GDPD4
LOC100193061, A0A1D6H2U1, A0A1D6HAW8, A0A1D6IXQ7, A0A1D6MPS7, B6U9W9_MAIZE -> Mixed, incl. Glutathione S-transferases, class Zeta , N-terminal, and GUCT (NUC152) domain
Pco114292, A0A1D6I7B1, A0A1D6N010, LOC103651171, A0A1D6PRB6 -> Mixed, incl. SPOC-like, C-terminal domain superfamily, and Glycerophosphodiester phosphodiesterase GDPD4
A0A1D6FI49, A0A1D6FNF2, A0A1D6KGW4, A0A1D6QTZ4, A0A1D6QU35 -> Mixed, incl. Cytochrome P450, B-class, and Domain of unknown function DUF1995
A0A1D6ECC3, Cl9439_1, A0A1D6HXX3, LOC103632892, A0A1D6N8C6 -> CLU domain containing protein, and Microtubule associated protein (MAP65/ASE1 family)
LOC100502266, C0HH67_MAIZE, K7TU07_MAIZE, K7USU1_MAIZE, TIDP3706 -> Mixed, incl. AAA domain, and Chloroplast RNA processing
A0A1D6FQK0, A0A1D6M3M1, A0A1D6N0G8, IDP340, ABP4 -> Armadillo repeat protein ABAP1/ARIA, and Cupin domain
A0A1D6DYV2, A0A1D6E681, A0A1D6EK82, LOC100281379, LOC103647750, A0A1D6FRT4, A0A1D6GDV9, A0A1D6I3Q8, A0A1D6I509, A0A1D6I7H4, A0A1D6IID1, A0A1D6IL86, A0A1D6ILB2, A0A1D6ILB3, A0A1D6J355, LOC107403155, A0A1D6JJC8, A0A1D6JWT6, A0A1D6M612, A0A1D6NKR7, A0A1X7YHV7, B6SMC8_MAIZE, Cl7399_1a, B8A0H4_MAIZE, K7VLT5_MAIZE, K7VTX5_MAIZE, K7W555_MAIZE -> Mixed, incl. SAC3/GANP/THP3, and Transcription export complex 2
A0A1D6DYV2, A0A1D6E681, A0A1D6EK82, LOC100281379, LOC103647750, A0A1D6FRT4, A0A1D6I3Q8, A0A1D6IID1, A0A1D6IL86, A0A1D6ILB2, A0A1D6ILB3, A0A1D6J355, LOC107403155, A0A1D6JWT6, A0A1D6M612, A0A1D6NKR7, A0A1X7YHV7, B6SMC8_MAIZE, Cl7399_1a, K7VLT5_MAIZE, K7VTX5_MAIZE, K7W555_MAIZE -> Mixed, incl. SAC3/GANP/THP3, and This family contains the breast cancer tumour suppressor BRCA2-interacting protein DSS1 and its homologue SEM1, both of which are short acidic proteins. DSS1 has been shown to be a conserved component of the Rae1 mediated mRNA export pathway in ...
A0A1D6E681, A0A1D6EK82, A0A1D6FRT4, A0A1D6I3Q8, A0A1D6IL86, A0A1D6ILB2, A0A1D6ILB3, A0A1D6J355, A0A1D6NKR7, B6SMC8_MAIZE, Cl7399_1a -> SAC3/GANP/THP3, and This family contains the breast cancer tumour suppressor BRCA2-interacting protein DSS1 and its homologue SEM1, both of which are short acidic proteins. DSS1 has been shown to be a conserved component of the Rae1 mediated mRNA export pathway in ...
A0A1D6I3Q8, A0A1D6IL86, A0A1D6ILB3, A0A1D6J355, B6SMC8_MAIZE, Cl7399_1a -> This family contains the breast cancer tumour suppressor BRCA2-interacting protein DSS1 and its homologue SEM1, both of which are short acidic proteins. DSS1 has been shown to be a conserved component of the Rae1 mediated mRNA export pathway in ..., and SAC3/GANP family
LOC100281379, LOC103647750, LOC107403155, A0A1D6JWT6, A0A1X7YHV7, K7VLT5_MAIZE -> Mixed, incl. Probable E3 ubiquitin-protein ligase XERICO-like, and SAC3/GANP family
A0A1D6GDV9, A0A1D6I509, A0A1D6I7H4, A0A1D6JJC8, B8A0H4_MAIZE -> Mixed, incl. Cleavage inducing molecular chaperone, and AAA domain
A0A1D6F082, A0A1D6IIP9, LOC103629004, A0A1D6PWP4, C0P5B2_MAIZE -> Putative transcription factor GTE, bromodomain, and DHHC palmitoyltransferase
LOC103647847, A0A1D6GJX6, LOC100277327, A0A1D6KT06, Pco073185a, C0PF28_MAIZE -> Mixed, incl. Phospholipase D activity, and Leucine-rich repeat, cysteine-containing subtype
A0A1D6GZF7, A0A1D6JQT1, A0A1D6MB27, A0A1D6MUQ4, B4FB87_MAIZE, K7TYX6_MAIZE -> WEB family, and PPR repeat
A0A1D6E639, LOC103647570, A0A1D6FA01, A0A1D6GIJ1, A0A1D6GZN4, A0A1D6HIH1, A0A1D6HNH2, LOC103632335, Si687062b10, A0A1D6IAM4, LOC100272356, A0A1D6IHE4, A0A1D6ITU6, A0A1D6IZR3, A0A1D6JEY1, A0A1D6JHV0, A0A1D6JJ64, A0A1D6JQ06, A0A1D6JQV8, A0A1D6JRY6, A0A1D6JU06, TIDP3737, A0A1D6KHP0, A0A1D6KKS5, A0A1D6KZG4, A0A1D6LCP4, A0A1D6LEB4, A0A1D6LEC0, A0A1D6LKQ1, LOC103629698, A0A1D6LSU2, A0A1D6M294, LOC103650665, A0A1D6N303, LOC109944873, A0A1D6PV12, A0A1D6QML5, B4FAN0_MAIZE, Pco079863, TIDP2650, TIDP3543, B4FPR5_MAIZE, B6SLI0_MAIZE, Cl34400_1a, Gpm894, C0HDT4_MAIZE, K7TIA9_MAIZE, K7TRZ5_MAIZE, K7U0A7_MAIZE, K7VFY9_MAIZE -> Mostly uncharacterized, incl. Protein FAM135, and Stress granule assembly
A0A1D6E639, LOC103647570, A0A1D6FA01, A0A1D6GIJ1, A0A1D6GZN4, A0A1D6HIH1, A0A1D6HNH2, LOC103632335, Si687062b10, A0A1D6IAM4, LOC100272356, A0A1D6IHE4, A0A1D6ITU6, A0A1D6JEY1, A0A1D6JHV0, A0A1D6JJ64, A0A1D6JQ06, A0A1D6JQV8, A0A1D6JRY6, A0A1D6JU06, A0A1D6KHP0, A0A1D6KKS5, A0A1D6KZG4, A0A1D6LCP4, A0A1D6LEB4, A0A1D6LEC0, A0A1D6LKQ1, LOC103629698, A0A1D6LSU2, LOC103650665, A0A1D6N303, LOC109944873, A0A1D6PV12, A0A1D6QML5, B4FAN0_MAIZE, Pco079863, B4FPR5_MAIZE, B6SLI0_MAIZE, Gpm894, C0HDT4_MAIZE, K7TRZ5_MAIZE, K7U0A7_MAIZE, K7VFY9_MAIZE -> Mostly uncharacterized, incl. Protein FAM135, and Stress granule assembly
A0A1D6E639, A0A1D6FA01, A0A1D6GIJ1, A0A1D6HNH2, LOC103632335, Si687062b10, A0A1D6IAM4, LOC100272356, A0A1D6IHE4, A0A1D6ITU6, A0A1D6JEY1, A0A1D6JJ64, A0A1D6JQV8, A0A1D6JRY6, A0A1D6KHP0, A0A1D6KKS5, A0A1D6KZG4, A0A1D6LEB4, A0A1D6LEC0, LOC103629698, A0A1D6LSU2, LOC103650665, A0A1D6N303, LOC109944873, A0A1D6PV12, A0A1D6QML5, B4FAN0_MAIZE, Pco079863, B4FPR5_MAIZE, B6SLI0_MAIZE, Gpm894, K7TRZ5_MAIZE -> Mostly uncharacterized, incl. Protein FAM135, and Stress granule assembly
A0A1D6E639, A0A1D6FA01, A0A1D6GIJ1, A0A1D6HNH2, LOC103632335, Si687062b10, A0A1D6IAM4, A0A1D6IHE4, A0A1D6ITU6, A0A1D6JJ64, A0A1D6JQV8, A0A1D6JRY6, A0A1D6KHP0, A0A1D6KZG4, A0A1D6LEB4, A0A1D6LEC0, A0A1D6LSU2, LOC103650665, A0A1D6N303, LOC109944873, A0A1D6PV12, A0A1D6QML5, B4FAN0_MAIZE, B4FPR5_MAIZE, B6SLI0_MAIZE, Gpm894 -> Mostly uncharacterized, incl. Protein FAM135, and Uncharacterized protein At3g49055-like
A0A1D6GIJ1, A0A1D6HNH2, A0A1D6IAM4, A0A1D6IHE4, A0A1D6ITU6, A0A1D6JQV8, A0A1D6JRY6, A0A1D6KHP0, A0A1D6LEB4, A0A1D6LEC0, A0A1D6LSU2, LOC103650665, LOC109944873, A0A1D6PV12, A0A1D6QML5, B4FPR5_MAIZE -> Mixed, incl. Protein FAM135, and Vacuolar protein sorting-associated protein 13
